Cell cycle organisation > organelle division > plastid division > FtsZ ring placement > MinD-interacting factor (MCD1)
Davidia involucrata, MapMan bin assignment (PLAZA 5.0)

Identifier: 13.6.1.2.2
Parent bin: Cell cycle organisation > organelle division > plastid division > FtsZ ring placement

Genes assigned to this bin (1):
- Dinv31977
